# Aminoacyl-tRNA biosynthesis - Tannerella forsythia
KEGG pathway tfo00970
Organism: Tannerella forsythia (Prokaryotes > Bacteria > Bacteroidota > Tannerella)
Projected from a reference pathway through KEGG orthologs, so not all of it need apply to this organism.
Class: Genetic Information Processing > Translation

## Reactions
L-Tyrosine => L-Tyrosyl-tRNA(Tyr). ATP + L-Tyrosine + tRNA(Tyr) <=> AMP + Diphosphate + L-Tyrosyl-tRNA(Tyr) (R02918, EC 6.1.1.1). Catalysed by tyrosyl-tRNA synthetase: tyrS (BFO_0481).
L-Alanine => L-Alanyl-tRNA. ATP + L-Alanine + tRNA(Ala) <=> AMP + Diphosphate + L-Alanyl-tRNA (R03038, EC 6.1.1.7). Catalysed by alanyl-tRNA synthetase: alaS (BFO_0755).
L-Arginine => L-Arginyl-tRNA(Arg). ATP + L-Arginine + tRNA(Arg) <=> AMP + Diphosphate + L-Arginyl-tRNA(Arg) (R03646, EC 6.1.1.19). Catalysed by arginyl-tRNA synthetase: argS (BFO_1640).
L-Asparagine => L-Asparaginyl-tRNA(Asn). ATP + L-Asparagine + tRNA(Asn) <=> AMP + Diphosphate + L-Asparaginyl-tRNA(Asn) (R03648, EC 6.1.1.22). Catalysed by asparaginyl-tRNA synthetase: asnS (BFO_0118).
L-Cysteine => L-Cysteinyl-tRNA(Cys). ATP + L-Cysteine + tRNA(Cys) <=> AMP + Diphosphate + L-Cysteinyl-tRNA(Cys) (R03650, EC 6.1.1.16). Catalysed by cysteinyl-tRNA synthetase: cysS (BFO_1307).
L-Glutamine => Glutaminyl-tRNA. ATP + L-Glutamine + tRNA(Gln) <=> AMP + Diphosphate + Glutaminyl-tRNA (R03652, EC 6.1.1.18). Catalysed by glutaminyl-tRNA synthetase: glnS (BFO_2841).
Glycine => Glycyl-tRNA(Gly). ATP + Glycine + tRNA(Gly) <=> AMP + Diphosphate + Glycyl-tRNA(Gly) (R03654, EC 6.1.1.14). Catalysed by glycyl-tRNA synthetase: glyS (BFO_1215).
L-Histidine => L-Histidyl-tRNA(His). ATP + L-Histidine + tRNA(His) <=> AMP + Diphosphate + L-Histidyl-tRNA(His) (R03655, EC 6.1.1.21). Catalysed by histidyl-tRNA synthetase: hisS (BFO_1528).
L-Isoleucine => L-Isoleucyl-tRNA(Ile). ATP + L-Isoleucine + tRNA(Ile) <=> AMP + Diphosphate + L-Isoleucyl-tRNA(Ile) (R03656, EC 6.1.1.5). Catalysed by isoleucyl-tRNA synthetase: ileS (BFO_2936).
L-Leucine => L-Leucyl-tRNA. ATP + L-Leucine + tRNA(Leu) <=> AMP + Diphosphate + L-Leucyl-tRNA (R03657, EC 6.1.1.4). Catalysed by leucyl-tRNA synthetase: leuS (BFO_0942).
L-Lysine => L-Lysyl-tRNA. ATP + L-Lysine + tRNA(Lys) <=> AMP + Diphosphate + L-Lysyl-tRNA (R03658, EC 6.1.1.6). Catalysed by lysyl-tRNA synthetase, class II: lysS (BFO_3356).
L-Methionine => L-Methionyl-tRNA. ATP + L-Methionine + tRNA(Met) <=> AMP + Diphosphate + L-Methionyl-tRNA (R03659, EC 6.1.1.10). Catalysed by methionyl-tRNA synthetase: metG (BFO_0925).
L-Methionyl-tRNA + 10-Formyltetrahydrofolate <=> Tetrahydrofolate + N-Formylmethionyl-tRNA (R03940, EC 2.1.2.9). Catalysed by methionyl-tRNA formyltransferase: fmt (BFO_1736).
L-Phenylalanine => L-Phenylalanyl-tRNA(Phe). ATP + L-Phenylalanine + tRNA(Phe) <=> AMP + Diphosphate + L-Phenylalanyl-tRNA(Phe) (R03660, EC 6.1.1.20). Catalysed by phenylalanyl-tRNA synthetase alpha chain: pheS (BFO_1743); phenylalanyl-tRNA synthetase beta chain: pheT (BFO_1876).
L-Proline => L-Prolyl-tRNA(Pro). ATP + L-Proline + tRNA(Pro) <=> AMP + Diphosphate + L-Prolyl-tRNA(Pro) (R03661, EC 6.1.1.15). Catalysed by prolyl-tRNA synthetase: proS (BFO_0220).
L-Serine => L-Seryl-tRNA(Ser). ATP + L-Serine + tRNA(Ser) <=> AMP + Diphosphate + L-Seryl-tRNA(Ser) (R03662, EC 6.1.1.11). Catalysed by seryl-tRNA synthetase: serS (BFO_1886).
L-Threonine => L-Threonyl-tRNA(Thr). ATP + L-Threonine + tRNA(Thr) <=> AMP + Diphosphate + L-Threonyl-tRNA(Thr) (R03663, EC 6.1.1.3). Catalysed by threonyl-tRNA synthetase: thrS (BFO_2541).
L-Tryptophan => L-Tryptophanyl-tRNA(Trp). ATP + L-Tryptophan + tRNA(Trp) <=> AMP + Diphosphate + L-Tryptophanyl-tRNA(Trp) (R03664, EC 6.1.1.2). Catalysed by tryptophanyl-tRNA synthetase: trpS (BFO_0512).
L-Valine => L-Valyl-tRNA(Val). ATP + L-Valine + tRNA(Val) <=> AMP + Diphosphate + L-Valyl-tRNA(Val) (R03665, EC 6.1.1.9). Catalysed by valyl-tRNA synthetase: valS (BFO_1643).
L-Aspartate => L-Aspartyl-tRNA(Asp). tRNA(Asp) + L-Aspartate + ATP <=> L-Aspartyl-tRNA(Asp) + Diphosphate + AMP (R05577, EC 6.1.1.12). Catalysed by aspartyl-tRNA synthetase: aspS (BFO_2694).
L-Glutamate => L-Glutamyl-tRNA(Glu). tRNA(Glu) + L-Glutamate + ATP <=> L-Glutamyl-tRNA(Glu) + Diphosphate + AMP (R05578, EC 6.1.1.17). Catalysed by glutamyl-tRNA synthetase: gltX (BFO_1930).
L-Serine => L-Seryl-tRNA(Sec). ATP + L-Serine + tRNA(Sec) <=> AMP + Diphosphate + L-Seryl-tRNA(Sec) (R08218, EC 6.1.1.11). Catalysed by seryl-tRNA synthetase: serS.

## Other genes on the map
BFO_0639: tRNA-Ala [K14218]
BFO_1119: tRNA-Ala [K14218]
BFO_3319: tRNA-Ala [K14218]
BFO_0825: tRNA-Arg [K14219]
BFO_1925: tRNA-Arg [K14219]
BFO_2135: tRNA-Arg [K14219]
BFO_2322: tRNA-Arg [K14219]
BFO_3012: tRNA-Asn [K14220]
BFO_3281: tRNA-Asp [K14221]
BFO_2126: tRNA-Cys [K14222]
BFO_0480: tRNA-Gln [K14223]
BFO_2509: tRNA-Gln [K14223]
BFO_1711: tRNA-Glu [K14224]
BFO_1713: tRNA-Glu [K14224]
BFO_0248: tRNA-Gly [K14225]
BFO_0290: tRNA-Gly [K14225]
BFO_0600: tRNA-Gly [K14225]
BFO_2825: tRNA-Gly [K14225]
BFO_2199: tRNA-His [K14226]
BFO_0640: tRNA-Ile [K14227]
BFO_3320: tRNA-Ile [K14227]
BFO_0249: tRNA-Leu [K14228]
BFO_0288: tRNA-Leu [K14228]
BFO_0289: tRNA-Leu [K14228]
BFO_1351: tRNA-Leu [K14228]
BFO_1974: tRNA-Leu [K14228]
BFO_1085: tRNA-Lys [K14229]
BFO_2004: tRNA-Lys [K14229]
BFO_0714: tRNA-Met [K14230]
BFO_0734: tRNA-Met [K14230]
BFO_2177: tRNA-Met [K14230]
BFO_0126: tRNA-Phe [K14231]
BFO_0295: tRNA-Pro [K14232]
BFO_0416: tRNA-Pro [K14232]
BFO_2250: tRNA-Pro [K14232]
BFO_0956: tRNA-Ser [K14233]
BFO_1354: tRNA-Ser [K14233]
BFO_2531: tRNA-Ser [K14233]
BFO_2740: tRNA-Ser [K14233]
BFO_1647: tRNA-Thr [K14234]
BFO_1937: tRNA-Thr [K14234]
BFO_1938: tRNA-Thr [K14234]
BFO_2931: tRNA-Thr [K14234]
BFO_1940: tRNA-Trp [K14235]
BFO_0601: tRNA-Tyr [K14236]
BFO_0647: tRNA-Val [K14237]
